A KEGG organism pathway
Organism: Massilia antarctica (Prokaryotes > Bacteria > Betaproteobacteria > Massilia)
The steps and any description are KEGG's general ones. This genome's genes are matched to them by orthology.

[Reactions]
- L-Lysine => N6-Hydroxy-L-lysine. L-Lysine + Oxygen + NADPH + H+ <=> N6-Hydroxy-L-lysine + NADP+ + H2O (R00448, EC 1.14.13.59). Catalysed by lysine N6-hydroxylase: IV454_24120.
- Links L-Aspartate 4-semialdehyde and L-2,4-Diaminobutanoate. L-Glutamate + L-Aspartate 4-semialdehyde <=> 2-Oxoglutarate + L-2,4-Diaminobutanoate (R06977, EC 2.6.1.76). Catalysed by diaminobutyrate-2-oxoglutarate transaminase: IV454_12580.
- Cadaverine + FADH2 + Oxygen <=> N-Hydroxycadaverine + FAD + H2O (R13598, EC 1.14.13.-). Catalysed by putrescine/cadaverine/1,3-diaminopropane N-hydroxylase: IV454_12585.

The pathway described above: Biosynthesis of various siderophores - Massilia antarctica
KEGG pathway manc00975
Class: Metabolism > Biosynthesis of other secondary metabolites
